Granulibacter bethesdensis NIH9.1
=================================

Carbohydrate-active enzymes of this genome, by CAZy family (locus or protein name [GenBank protein]).
Taxonomy ID: 364410
Lineage: cellular organisms; Bacteria; Pseudomonadati; Pseudomonadota; Alphaproteobacteria; Acetobacterales; Acetobacteraceae; Granulibacter
Glycoside Hydrolases (GH) in 23 proteins; GlycosylTransferases (GT) in 51 proteins; Carbohydrate Esterases (CE) in 2 proteins; Carbohydrate-Binding Modules (CBM) in 5 proteins

GH3
  GbCGDNIH9_1258 [APH54556.1]
GH13
  GbCGDNIH9_0751 [APH54003.1]
  GbCGDNIH9_0747 [APH53999.1]
  GbCGDNIH9_0752 [APH54004.1]
GH15
  GbCGDNIH9_1316 [APH54616.1]
GH23
  GbCGDNIH9_1194 [APH54487.1]
  GbCGDNIH9_1851 [APH55165.1]
  GbCGDNIH9_1817 [APH55127.1]
  GbCGDNIH9_1438 [APH54740.1]
GH77
  GbCGDNIH9_0748 [APH54000.1]
GH102
  GbCGDNIH9_2333 [APH55660.1]
GH103
  GbCGDNIH9_1070 [APH54349.1]
GH108
  GbCGDNIH9_1548 [APH54832.1]
GH176
  GbCGDNIH9_2158 [APH55481.1]
GH186
  GbCGDNIH9_0647 [APH53892.1]
  GbCGDNIH9_0985 [APH54279.1]
GHnc
  GbCGDNIH9_0503 [APH53743.1]
  GbCGDNIH9_1768 [APH55081.1]
  GbCGDNIH9_0673 [APH53921.1]
GT2
  GbCGDNIH9_1979 [APH55297.1]
  GbCGDNIH9_2416 [APH55749.1]
  GbCGDNIH9_1450 [APH54751.1]
  GbCGDNIH9_0106 [APH53328.1]
  GbCGDNIH9_0984 [APH54278.1]
  GbCGDNIH9_1464 [APH54766.1]
  GbCGDNIH9_1141 [APH54423.1]
  GbCGDNIH9_0717 [APH53968.1]
GT2+GT2
  GbCGDNIH9_2152 [APH55475.1]
  GbCGDNIH9_2390 [APH55724.1]
GT2+GTnc
  GbCGDNIH9_1539 [APH54823.1]
  GbCGDNIH9_0196 [APH53418.1]
GT2+GTnc+GT2
  GbCGDNIH9_0744 [APH53996.1]
GT4
  GbCGDNIH9_0649 [APH53894.1]
  GbCGDNIH9_0327 [APH53555.1]
  GbCGDNIH9_1389 [APH54686.1]
  GbCGDNIH9_0478 [APH53718.1]
  GbCGDNIH9_1752 [APH55065.1]
  GbCGDNIH9_0198 [APH53420.1]
  GbCGDNIH9_0536 [APH53779.1]
  GbCGDNIH9_0248 [APH53471.1]
  GbCGDNIH9_2247 [APH55572.1]
  GbCGDNIH9_0244 [APH53467.1]
GT4+GT2
  GbCGDNIH9_0743 [APH53995.1]
GT5
  GbCGDNIH9_2341 [APH55670.1]
GT9
  GbCGDNIH9_0328 [APH53556.1]
  GbCGDNIH9_1534 [APH54818.1]
  GbCGDNIH9_1985 [APH55303.1]
GT19
  GbCGDNIH9_1441 [APH54743.1]
GT20
  GbCGDNIH9_1731 [APH55033.1]
  GbCGDNIH9_0746 [APH53998.1]
GT21
  GbCGDNIH9_2402 [APH55736.1]
GT28
  GbCGDNIH9_0429 [APH53666.1]
GT30
  GbCGDNIH9_2245 [APH55570.1]
GT35
  GbCGDNIH9_2414 [APH55747.1]
GT51
  GbCGDNIH9_0281 [APH53505.1]
  GbCGDNIH9_2355 [APH55686.1]
  GbCGDNIH9_0369 [APH53600.1]
GT112
  GbCGDNIH9_0456 [APH53695.1]
  GbCGDNIH9_1646 [APH54947.1]
GT119
  GbCGDNIH9_1466 [APH54768.1]
  GbCGDNIH9_0430 [APH53667.1]
GTnc
  GbCGDNIH9_0062a [APH54805.1]
  GbCGDNIH9_0228 [APH53451.1]
  GbCGDNIH9_0060 [APH53283.1]
  GbCGDNIH9_2222 [APH55547.1]
  GbCGDNIH9_0062 [APH53285.1]
CE4
  GbCGDNIH9_0418 [APH53654.1]
CE11
  GbCGDNIH9_0422 [APH53658.1]
CBM47
  GbCGDNIH9_7246 [APH54804.1]
CBM48+GH13
  GbCGDNIH9_0750 [APH54002.1]
  GbCGDNIH9_0916 [APH54173.1]
  GbCGDNIH9_0749 [APH54001.1]
  GbCGDNIH9_2172 [APH55496.1]